Phenylacetate degradation in Kribbella shirazensis

Class: Aromatic compound metabolism. Proteins placed by automatic annotation (unreviewed entries).

Member: phenylacetate--CoA ligase (EC 6.2.1.30). Genes: BJY22_001451 (A0A7X5V6W5)
  2-phenylacetate + ATP + CoA = phenylacetyl-CoA + AMP + diphosphate [RHEA:20956]
